Thiamine metabolism - Borrelia turicatae
KEGG pathway btu00730
Organism: Borrelia turicatae (Prokaryotes > Bacteria > Spirochaetota > Borrelia)
Projected from a reference pathway through KEGG orthologs, so not all of it need apply to this organism.
Class: Metabolism > Metabolism of cofactors and vitamins

Reactions:
Thiamin monophosphate => Thiamine. Thiamin monophosphate + H2O <=> Thiamine + Orthophosphate (R02135, EC 3.1.3.100). Catalysed by ribosome biogenesis GTPase / thiamine phosphate phosphatase: BT0099.
Thiamin diphosphate => Thiamin monophosphate. Thiamin diphosphate + H2O <=> Thiamin monophosphate + Orthophosphate (R00615, EC 3.6.1.-). Catalysed by ribosome biogenesis GTPase / thiamine phosphate phosphatase: BT0099.
Thiamin diphosphate => Thiamin triphosphate. Thiamin diphosphate + ADP <=> Thiamin triphosphate + AMP (R11319, EC 2.7.4.3). Catalysed by adenylate kinase: BT0417.
